A KEGG organism pathway
Organism: Ezakiella coagulans (Prokaryotes > Bacteria > other Bacillota > Ezakiella)
The steps and any description are KEGG's general ones. This genome's genes are matched to them by orthology.

Reactions:
- Carbamoyl phosphate => L-Citrulline. Carbamoyl phosphate + L-Ornithine <=> Orthophosphate + L-Citrulline (R01398, EC 2.1.3.3). Catalysed by ornithine carbamoyltransferase: argF (M1R54_00720).
- Ammonia <=> Carbamoyl phosphate. ATP + Ammonia + HCO3- <=> ADP + Carbamoyl phosphate + H2O (R00150, EC 2.7.2.2). Catalysed by carbamate kinase: M1R54_06370.
- L-Arginine <=> L-Citrulline. L-Arginine + H2O <=> L-Citrulline + Ammonia (R00552, EC 3.5.3.6). Catalysed by arginine deiminase: arcA (M1R54_02730).

Name of this pathway: Arginine biosynthesis - Ezakiella coagulans
KEGG pathway ecou00220
Class: Metabolism > Amino acid metabolism
